Nucleotide excision repair - Cynara cardunculus var. scolymus (artichoke)
KEGG pathway ccav03420
Organism: Cynara cardunculus var. scolymus (artichoke) (Eukaryotes > Plants > Eudicots > Daisy family)
Derived from the reference map by orthology, which does not show that the pathway is active here.
Class: Genetic Information Processing > Replication and repair

Genes
112514754: DNA polymerase I B, chloroplastic/mitochondrial isoform X1 [K02335; EC 2.7.7.7]
LOC112509462 (112509462): RING-box protein 1a-like [K03868; EC 2.3.2.32]
LOC112511044 (112511044): RING-box protein 1a-like isoform X1 [K03868; EC 2.3.2.32]
LOC112516390 (112516390): RING-box protein 1a [K03868; EC 2.3.2.32]
112519032: cullin-4-like isoform X1 [K10609]
112522690: cullin-4-like [K10609]
112526747: cullin-4-like [K10609]
112503889: DNA damage-binding protein 1 isoform X1 [K10610]
112513496: protein DAMAGED DNA-BINDING 2 [K10140]
112517719: DNA repair protein RAD4 isoform X1 [K10838]
LOC112509941 (112509941): ubiquitin receptor RAD23b [K10839]
LOC112527265 (112527265): ubiquitin receptor RAD23d-like [K10839]
LOC112522674 (112522674): ubiquitin receptor RAD23d-like [K10839]
LOC112513124 (112513124): ubiquitin receptor RAD23d-like isoform X1 [K10839]
112510007: WD repeat-containing protein ATCSA-1-like isoform X1 [K10570]
112518519: protein CHROMATIN REMODELING 8 [K10841]
112526982: UV-stimulated scaffold protein A homolog [K23720]
112511088: DNA-directed RNA polymerase II subunit 1 [K03006; EC 2.7.7.6]
112526499: DNA-directed RNA polymerase II subunit RPB2 [K03010; EC 2.7.7.6]
112501076: DNA-directed RNA polymerases II, IV and V subunit 3-like [K03011]
112501956: DNA-directed RNA polymerases IV and V subunit 4-like isoform X1 [K03012]
112519180: DNA-directed RNA polymerase II subunit 4 [K03012]
112506881: DNA-directed RNA polymerases II and IV subunit 5A [K03013]
112512566: DNA-directed RNA polymerase V subunit 5A [K03013]
112517049: DNA-directed RNA polymerases II and IV subunit 5A-like [K03013]
112523199: DNA-directed RNA polymerases II and IV subunit 5A-like [K03013]
112523615: DNA-directed RNA polymerase V subunit 5C [K03013]
LOC112512643 (112512643): DNA-directed RNA polymerases II, IV and V subunit 6A-like [K03014]
LOC112511727 (112511727): DNA-directed RNA polymerases II and V subunit 6B-like [K03014]
112512771: DNA-directed RNA polymerase II subunit RPB7 [K03015]
112518156: DNA-directed RNA polymerases II and V subunit 8A-like [K03016]
112519441: DNA-directed RNA polymerases II and V subunit 8A-like [K03016]
112503196: DNA-directed RNA polymerases II, IV and V subunit 9A [K03017]
112521635: DNA-directed RNA polymerases II, IV and V subunit 9B [K03017]
112507054: DNA-directed RNA polymerases I, II, and III subunit RPABC5 [K03007]
112518508: DNA-directed RNA polymerases I, II, and III subunit RPABC5 [K03007]
112500693: DNA-directed RNA polymerases II, IV and V subunit 12 [K03009]
112529670: DNA-directed RNA polymerases II, IV and V subunit 12 [K03009]
112515436: DNA-directed RNA polymerases II, IV and V subunit 11 [K03008]
112524576: cyclin-dependent kinase D-1 isoform X1 [K02202; EC 2.7.11.22, 2.7.11.23]
112500857: uncharacterized protein LOC112500857 [K10842]
112507248: cyclin-H1-1 [K06634]
112527292: general transcription and DNA repair factor IIH helicase subunit XPB1 [K10843; EC 5.6.2.4]
112518729: general transcription and DNA repair factor IIH helicase subunit XPD [K10844; EC 5.6.2.3]
112521546: general transcription and DNA repair factor IIH subunit TFB5 [K10845]
112514028: general transcription and DNA repair factor IIH subunit TFB1-1-like isoform X1 [K03141]
LOC112520761 (112520761): general transcription factor IIH subunit 2 [K03142]
112513614: general transcription and DNA repair factor IIH subunit TFB4 [K03143]
112523203: general transcription and DNA repair factor IIH subunit TFB2 [K03144]
112511535: DNA repair protein UVH3 isoform X1 [K10846]
112527238: replication protein A 70 kDa DNA-binding subunit A-like [K07466]
112516386: replication protein A 70 kDa DNA-binding subunit A isoform X1 [K07466]
112511582: replication protein A 70 kDa DNA-binding subunit B [K07466]
112506813: replication protein A 32 kDa subunit B [K10739]
112519607: replication protein A 32 kDa subunit A-like [K10739]
112507544: replication protein A 14 kDa subunit B-like [K10740]
112527124: DNA repair endonuclease UVH1 [K10848; EC 3.1.-.-]
112510446: DNA excision repair protein ERCC-1 [K10849]
LOC112503161 (112503161): DNA polymerase delta catalytic subunit isoform X1 [K02327; EC 2.7.7.7]
112512013: DNA polymerase delta small subunit isoform X1 [K02328]
LOC112504673 (112504673): DNA polymerase delta subunit 3 [K03504]
LOC112509882 (112509882): DNA polymerase delta subunit 4 [K03505]
LOC112521345 (112521345): DNA polymerase epsilon catalytic subunit A-like isoform X1 [K02324; EC 2.7.7.7]
112527833: DNA polymerase epsilon subunit B [K02325; EC 2.7.7.7]
112505068: DNA polymerase epsilon subunit 3-like [K02326; EC 2.7.7.7]
112520501: DNA polymerase epsilon subunit C [K03506; EC 2.7.7.7]
LOC112506839 (112506839): proliferating cell nuclear antigen [K04802]
LOC112513137 (112513137): proliferating cell nuclear antigen [K04802]
LOC112525830 (112525830): proliferating cell nuclear antigen-like [K04802]
LOC112522655 (112522655): replication factor C subunit 1 [K10754]
LOC112503364 (112503364): replication factor C subunit 2 isoform X1 [K10755]
LOC112527708 (112527708): replication factor C subunit 2 [K10755]
LOC112502351 (112502351): replication factor C subunit 3 [K10756]
LOC112516022 (112516022): uncharacterized protein LOC112516022 [K10756]
LOC112527885 (112527885): replication factor C subunit 5 [K10756]
112520335: DNA ligase 1 [K10747; EC 6.5.1.1, 6.5.1.6, 6.5.1.7]
